A KEGG organism pathway
Organism: Chlamydia felis Fe/C-56 (Prokaryotes > Bacteria > Chlamydiota > Chlamydia)
Projected from a reference pathway through KEGG orthologs, so not all of it need apply to this organism.

Reactions:
  [Dihydrolipoyllysine-residue succinyltransferase] S-glutaryldihydrolipoyllysine => Glutaryl-CoA. Glutaryl-CoA + Enzyme N6-(dihydrolipoyl)lysine <=> CoA + [Dihydrolipoyllysine-residue succinyltransferase] S-glutaryldihydrolipoyllysine (R02571, EC 2.3.1.61). Catalysed by 2-oxoglutarate dehydrogenase E2 component (dihydrolipoamide succinyltransferase): sucB1 (CF0586), sucB2 (CF0789).
  Enzyme N6-(dihydrolipoyl)lysine => Enzyme N6-(lipoyl)lysine. Enzyme N6-(dihydrolipoyl)lysine + NAD+ <=> Enzyme N6-(lipoyl)lysine + NADH + H+ (R07618, EC 1.8.1.4). Catalysed by dihydrolipoyl dehydrogenase: lpdA (CF0081).

Name of this pathway: Lysine degradation - Chlamydia felis Fe/C-56
KEGG pathway cfe00310
Class: Metabolism > Amino acid metabolism
